RNA biosynthesis > transcriptional regulation > transcription factor (BBR/BPC)
Ceratophyllum demersum, MapMan bin assignment (PLAZA 5.0)

Identifier: 15.5.32
Parent bin: RNA biosynthesis > transcriptional regulation

Genes assigned to this bin (6):
CDE11G1223, CDE05G3502, CDE05G0138, CDE05G1316, CDE05G2790, CDE05G1964
